Phospholipid metabolism in Lysinibacter cavernae

Class: Lipid metabolism. Proteins placed by automatic annotation (unreviewed entries).

Other members. Genes: FHX76_000069 (A0A7X5QY97)
